L-methionine biosynthesis via salvage pathway in Sharpea porci

Class: Amino-acid biosynthesis. Proteins placed by automatic annotation (unreviewed entries).

Other members. Genes: FYJ79_02470 (A0A844FS38)
